Taurine and hypotaurine metabolism - Pseudomonas savastanoi pv. phaseolicola 1448A
KEGG pathway psp00430
Organism: Pseudomonas savastanoi pv. phaseolicola 1448A (Prokaryotes > Bacteria > other Gammaproteobacteria > Pseudomonas)
Derived from the reference map by orthology, which does not show that the pathway is active here.
Class: Metabolism > Metabolism of other amino acids

## Reactions
- Acetyl-CoA <=> Acetyl phosphate. Acetyl-CoA + Orthophosphate <=> CoA + Acetyl phosphate (R00230, EC 2.3.1.8). Catalysed by phosphate acetyltransferase: pta (PSPPH_1056).
- L-Glutamate => 2-Oxoglutarate. L-Glutamate + NAD+ + H2O <=> 2-Oxoglutarate + Ammonia + NADH + H+ (R00243, EC 1.4.1.2). Catalysed by glutamate dehydrogenase: PSPPH_3560.
- Taurine => 5-L-Glutamyl-taurine. (5-L-Glutamyl)-peptide + Taurine <=> Peptide + 5-L-Glutamyl-taurine (R01687, EC 2.3.2.2). Catalysed by gamma-glutamyltranspeptidase / glutathione hydrolase: ggt (PSPPH_0701), PSPPH_2783.
